Organism: Hyphomonas neptunium ATCC 15444. Proteins placed by automatic annotation (unreviewed entries).

Member: molybdopterin synthase (EC 2.8.1.12). Genes: moaE2 (HNE_1550, Q0C1Y2), moaE1 (HNE_1067, Q0C3A5)
  2 [molybdopterin-synthase sulfur-carrier protein]-C-terminal-Gly-aminoethanethioate + cyclic pyranopterin phosphate + H2O = molybdopterin + 2 [molybdopterin-synthase sulfur-carrier protein]-C-terminal Gly-Gly + 2 H(+) [RHEA:26333]
Member: molybdopterin molybdotransferase (EC 2.10.1.1). Genes: moeA2 (HNE_1574, Q0C1V9), moeA1 (HNE_1553, Q0C1X9)
  adenylyl-molybdopterin + molybdate = Mo-molybdopterin + AMP + H(+) [RHEA:35047]
Member: GTP 3',8-cyclase (EC 4.1.99.22). Genes: moaA (HNE_1557, Q0C1X5), moaA (HNE_1069, Q0C3A3)
  GTP + AH2 + S-adenosyl-L-methionine = (8S)-3',8-cyclo-7,8-dihydroguanosine 5'-triphosphate + 5'-deoxyadenosine + L-methionine + A + H(+) [RHEA:49576]
Member: cyclic pyranopterin monophosphate synthase (EC 4.6.1.17). Genes: moaC (HNE_1552, Q0C1Y0), moaC (HNE_1065, Q0C3A7)
  (8S)-3',8-cyclo-7,8-dihydroguanosine 5'-triphosphate = cyclic pyranopterin phosphate + diphosphate [RHEA:49580]
Other members. Genes: moaB2 (HNE_1551, Q0C1Y1), moaB1 (HNE_1066, Q0C3A6)

Pathway: molybdopterin biosynthesis (cofactor biosynthesis) in Hyphomonas neptunium ATCC 15444.
